One subsystem of Gut microbiome atlas model msp_0628, a genome-scale metabolic model of Muribaculaceae bacterium sp1 (metagenomic species pangenome msp_0628): 3 reactions.
The model file names no subsystems; reactions are grouped by the subsystem or pathway that their identifiers have in BiGG, VMH, KEGG or MetaCyc, so a group may be only a fragment of its pathway.

reaction | equation | compartment | EC | gene rule | PMID
UDPglucose:NAD+ oxidoreductase | H2O + 2 NAD + UDP-glucose => 2 NADH + 3 H+ + UDPglucuronate | cytosol | 1.1.1.22 | - | -
2-Dehydro-3-deoxy-D-gluconate:NAD+ 5-oxidoreductase | NADH + H+ + 2,5-Diketo-3-deoxy-D-gluconate => NAD + 2-keto-3-deoxygluconate | cytosol | 1.1.1.125, 1.1.1.127 | - | -
ATP:D-xylulose 5-phosphotransferase | ATP + D-Lyxulose => ADP + D-Xylulose5-phosphate | cytosol | 2.7.1.17 | - | -

Subsystem: Pentose and glucuronate interconversions